mitoYeastGEM (mitoYeast-GEM), a genome-scale metabolic model of Saccharomyces cerevisiae S288C: subsystems with one or two reactions

- FMN + H2O → phosphate + riboflavin in the extracellular. acid phosphatase (secreted) (EC 3.1.3.2), encoded by PHO5 [YBR093C] or PHO11 [YAR071W] or PHO3 [YBR092C] or PHO12 [YHR215W].
Subsystem: Cell cycle - yeast

- ATP + bicarbonate + urea → ADP + H+ + phosphate + urea-1-carboxylic acid in the cytoplasm. urea carboxylase (EC 3.5.1.54, 6.3.4.6), encoded by DUR12 [YBR208C].
- 3 H+ + H2O + urea-1-carboxylic acid → 2 ammonium + 2 CO2 in the cytoplasm. allophanate hydrolase (EC 3.5.1.54, 6.3.4.6), encoded by DUR12 [YBR208C].
Subsystem: Atrazine degradation

- beta-D-mannosyldiacetylchitobiosyldiphosphodolichol + GDP-alpha-D-mannose → alpha-D-mannosyl-beta-D-mannosyldiacetylchitobiosyldiphosphodolichol + GDP + H+ in the Golgi. alpha 1,2-mannosyltransferase (EC 2.4.1.-), encoded by KTR4 [YBR199W] or KTR3 [YBR205W] or KRE2 [YDR483W] or YUR1 [YJL139C] or KTR2 [YKR061W] or KTR5 [YNL029C] or KTR1 [YOR099W] or KTR6 [YPL053C].
- GDP-alpha-D-mannose + N,N'-diacetylchitobiosyldiphosphodolichol → beta-D-mannosyldiacetylchitobiosyldiphosphodolichol + GDP in the cytoplasm. beta-1,4 mannosyltransferase (EC 2.4.1.142), encoded by ALG1 [YBR110W].
Subsystem: Various types of N-glycan biosynthesis

- beta-D-mannosyldiacetylchitobiosyldiphosphodolichol + GDP-alpha-D-mannose → alpha-D-mannosyl-beta-D-mannosyldiacetylchitobiosyldiphosphodolichol + GDP + H+ in the Golgi. alpha 1,2-mannosyltransferase (EC 2.4.1.-), encoded by KTR4 [YBR199W] or KTR3 [YBR205W] or KRE2 [YDR483W] or YUR1 [YJL139C] or KTR2 [YKR061W] or KTR5 [YNL029C] or KTR1 [YOR099W] or KTR6 [YPL053C].
- dolichyl D-mannosyl phosphate → dolichyl phosphate + H+ + mannan in the endoplasmic reticulum. dolichyl-phosphate-mannose--protein mannosyltransferase (EC 2.4.1.109), encoded by (PMT2 [YAL023C] and PMT1 [YDL095W]) or PMT5 [YDL093W] or PMT4 [YJR143C] or PMT3 [YOR321W].
Subsystem: Other types of O-glycan biosynthesis

- dolichyl D-mannosyl phosphate → dolichyl phosphate + H+ + mannan in the endoplasmic reticulum. dolichyl-phosphate-mannose--protein mannosyltransferase (EC 2.4.1.109), encoded by (PMT2 [YAL023C] and PMT1 [YDL095W]) or PMT5 [YDL093W] or PMT4 [YJR143C] or PMT3 [YOR321W].
Subsystem: Mannose type O-glycan biosynthesis

- ATP + L-glutamate → ADP + L-gamma-glutamyl phosphate in the cytoplasm. glutamate 5-kinase (EC 2.7.2.11), encoded by PRO1 [YDR300C].
- H+ + L-gamma-glutamyl phosphate + NADPH → L-glutamic 5-semialdehyde + NADP(+) + phosphate in the cytoplasm. glutamate-5-semialdehyde dehydrogenase (EC 1.2.1.41), encoded by PRO2 [YOR323C].
Subsystem: Carbapenem biosynthesis

- hydrogen peroxide + TRX1 → 2 H2O + TRX1 disulphide in the peroxisome. hydrogen peroxide reductase (thioredoxin) (EC 1.11.1.15), encoded by (TRX2 [YGR209C] and AHP1 [YLR109W]) or (TRX1 [YLR043C] and AHP1 [YLR109W]).
Subsystem: Sulfur relay system